Pathway: Thiamine metabolism - Salicibibacter kimchii
KEGG pathway rue00730
Organism: Salicibibacter kimchii (Prokaryotes > Bacteria > Bacilli > Salicibibacter)
Projected from a reference pathway through KEGG orthologs, so not all of it need apply to this organism.
Class: Metabolism > Metabolism of cofactors and vitamins

## Thiamine salvage pathway, HMP/HET => TMP (module M00899, complete in this genome)
1) 5-(2-Hydroxyethyl)-4-methylthiazole => 4-Methyl-5-(2-phosphooxyethyl)thiazole. ATP + 5-(2-Hydroxyethyl)-4-methylthiazole <=> ADP + 4-Methyl-5-(2-phosphooxyethyl)thiazole (R04448, EC 2.7.1.50). Catalysed by hydroxyethylthiazole kinase: DT065_17515.
2) New starting compound: 4-Amino-5-hydroxymethyl-2-methylpyrimidine => 4-Amino-2-methyl-5-(phosphooxymethyl)pyrimidine. ATP + 4-Amino-5-hydroxymethyl-2-methylpyrimidine <=> ADP + 4-Amino-2-methyl-5-(phosphooxymethyl)pyrimidine (R03471, EC 2.7.1.49). Catalysed by hydroxymethylpyrimidine/phosphomethylpyrimidine kinase: thiD (DT065_14500).
3) 4-Amino-2-methyl-5-(phosphooxymethyl)pyrimidine => 4-Amino-5-hydroxymethyl-2-methylpyrimidine diphosphate. ATP + 4-Amino-2-methyl-5-(phosphooxymethyl)pyrimidine <=> ADP + 4-Amino-5-hydroxymethyl-2-methylpyrimidine diphosphate (R04509, EC 2.7.4.7). Catalysed by hydroxymethylpyrimidine/phosphomethylpyrimidine kinase: thiD.
4) 4-Amino-5-hydroxymethyl-2-methylpyrimidine diphosphate + 4-Methyl-5-(2-phosphooxyethyl)thiazole => Thiamin monophosphate. 4-Amino-5-hydroxymethyl-2-methylpyrimidine diphosphate + 4-Methyl-5-(2-phosphooxyethyl)thiazole <=> Diphosphate + Thiamin monophosphate (R03223, EC 2.5.1.3). Catalysed by thiamine-phosphate pyrophosphorylase: thiE (DT065_01015).

## Thiamine biosynthesis, prokaryotes, AIR (+ DXP/glycine) => TMP/TPP (module M00895, partly present)
1) Sulfur-carrier protein => Adenylyl-[sulfur-carrier protein]. Sulfur-carrier protein + ATP <=> Adenylyl-[sulfur-carrier protein] + Diphosphate (R07459, EC 2.7.7.73). Catalysed by sulfur carrier protein ThiS adenylyltransferase: DT065_09380.
2) Adenylyl-[sulfur-carrier protein] => Thiocarboxy-[sulfur-carrier protein]. [Enzyme]-S-sulfanylcysteine + Adenylyl-[sulfur-carrier protein] + Reduced acceptor <=> AMP + Thiocarboxy-[sulfur-carrier protein] + [Enzyme]-cysteine + Acceptor (R07461, EC 2.8.1.4). Catalysed by tRNA uracil 4-sulfurtransferase: DT065_08000.
3) New starting compound: Glycine => Iminoglycine. Glycine + Oxygen <=> Iminoglycine + Hydrogen peroxide (R07463, EC 1.4.3.19). Catalysed by glycine oxidase: thiO (DT065_09395).
4) 1-Deoxy-D-xylulose 5-phosphate + Iminoglycine + Thiocarboxy-[sulfur-carrier protein] => 2-[(2R,5Z)-2-Carboxy-4-methylthiazol-5(2H)-ylidene]ethyl phosphate. 1-Deoxy-D-xylulose 5-phosphate + Iminoglycine + Thiocarboxy-[sulfur-carrier protein] <=> 2-[(2R,5Z)-2-Carboxy-4-methylthiazol-5(2H)-ylidene]ethyl phosphate + Sulfur-carrier protein + 2 H2O (R10247, EC 2.8.1.10). Catalysed by thiazole synthase: DT065_09385.
5) 2-[(2R,5Z)-2-Carboxy-4-methylthiazol-5(2H)-ylidene]ethyl phosphate <=> 2-(2-Carboxy-4-methylthiazol-5-yl)ethyl phosphate (R09977, EC 5.3.99.10). Catalysed by thiazole tautomerase (transcriptional regulator TenI): DT065_09400.
6) New starting compound: Aminoimidazole ribotide => 4-Amino-2-methyl-5-(phosphooxymethyl)pyrimidine. Reaction R03472. No gene is listed for this step.
7) 4-Amino-2-methyl-5-(phosphooxymethyl)pyrimidine => 4-Amino-5-hydroxymethyl-2-methylpyrimidine diphosphate. Reaction R04509 (thiD), as in step 3 of module M00899.
8) 4-Amino-5-hydroxymethyl-2-methylpyrimidine diphosphate + 2-(2-Carboxy-4-methylthiazol-5-yl)ethyl phosphate => Thiamin monophosphate. 4-Amino-5-hydroxymethyl-2-methylpyrimidine diphosphate + 2-(2-Carboxy-4-methylthiazol-5-yl)ethyl phosphate <=> Thiamin monophosphate + Diphosphate + CO2 (R10712, EC 2.5.1.3). Catalysed by thiamine-phosphate pyrophosphorylase: thiE.
9) Thiamin monophosphate => Thiamin diphosphate. ATP + Thiamin monophosphate <=> ADP + Thiamin diphosphate (R00617, EC 2.7.4.16). Catalysed by thiamine-monophosphate kinase: thiL (DT065_16335).

## Further reactions
  Thiamin diphosphate => Thiamin triphosphate. Thiamin diphosphate + ADP <=> Thiamin triphosphate + AMP (R11319, EC 2.7.4.3). Catalysed by adenylate kinase: DT065_12025.
  Thiamine => 4-Amino-5-hydroxymethyl-2-methylpyrimidine + 5-(2-Hydroxyethyl)-4-methylthiazole. Thiamine + H2O <=> 4-Amino-5-hydroxymethyl-2-methylpyrimidine + 5-(2-Hydroxyethyl)-4-methylthiazole + H+ (R02133, EC 3.5.99.2). Catalysed by thiaminase (transcriptional activator TenA): tenA (DT065_09215), tenA (DT065_13830), tenA (DT065_18035).
  4-Amino-5-aminomethyl-2-methylpyrimidine => 4-Amino-5-hydroxymethyl-2-methylpyrimidine. 4-Amino-5-aminomethyl-2-methylpyrimidine + H2O <=> 4-Amino-5-hydroxymethyl-2-methylpyrimidine + Ammonia (R09993, EC 3.5.99.2). Catalysed by thiaminase (transcriptional activator TenA): tenA.
  D-Glyceraldehyde 3-phosphate + Pyruvate => 1-Deoxy-D-xylulose 5-phosphate. Pyruvate + D-Glyceraldehyde 3-phosphate <=> 1-Deoxy-D-xylulose 5-phosphate + CO2 (R05636, EC 2.2.1.7). Catalysed by 1-deoxy-D-xylulose-5-phosphate synthase: DT065_01345.
  [Enzyme]-cysteine + L-Cysteine => [Enzyme]-S-sulfanylcysteine. [Enzyme]-cysteine + L-Cysteine <=> [Enzyme]-S-sulfanylcysteine + L-Alanine (R07460, EC 2.8.1.7). Catalysed by cysteine desulfurase: DT065_08005, DT065_13505, DT065_18510.

## Compounds on the reference map, across all species
NAD+; Pyridoxal phosphate; Pyruvate; Glycine; Thiamin diphosphate; L-Tyrosine; L-Cysteine; D-Glyceraldehyde 3-phosphate; Thiamine; Thiamin monophosphate; 4-Amino-5-hydroxymethyl-2-methylpyrimidine; Thiamine acetic acid; Thiamin triphosphate; Aminoimidazole ribotide; 5-(2-Hydroxyethyl)-4-methylthiazole; 4-Methyl-5-(2-phosphooxyethyl)thiazole; 4-Amino-2-methyl-5-(phosphooxymethyl)pyrimidine; 4-Amino-5-hydroxymethyl-2-methylpyrimidine diphosphate; Thiamine aldehyde; 1-Deoxy-D-xylulose 5-phosphate; Iminoglycine; Sulfur-carrier protein; [Enzyme]-cysteine; [Enzyme]-S-sulfanylcysteine; Adenylyl-[sulfur-carrier protein]; Thiocarboxy-[sulfur-carrier protein]; N-Formyl-4-amino-5-aminomethyl-2-methylpyrimidine; 2-[(2R,5Z)-2-Carboxy-4-methylthiazol-5(2H)-ylidene]ethyl phosphate; 2-(2-Carboxy-4-methylthiazol-5-yl)ethyl phosphate; 4-Amino-5-aminomethyl-2-methylpyrimidine; ADP-5-ethyl-4-methylthiazole-2-carboxylate

## Modules complete in this genome
  Thiamine salvage pathway, HMP/HET => TMP (M00899)

## Related pathways
  Glycolysis / Gluconeogenesis; Purine metabolism; Glycine, serine and threonine metabolism; Cysteine and methionine metabolism; Phenylalanine, tyrosine and tryptophan biosynthesis; Vitamin B6 metabolism
